Organism: Teichococcus coralli. Proteins placed by automatic annotation (unreviewed entries).

Other members. Genes: cobA (E0493_12395, A0A845BDL9)

Pathway: siroheme biosynthesis (porphyrin-containing compound metabolism) in Teichococcus coralli.
